A KEGG organism pathway
Organism: Kingella potus (Prokaryotes > Bacteria > Betaproteobacteria > Kingella)
The steps and any description are KEGG's general ones. This genome's genes are matched to them by orthology.

Reactions
- 1-Acyl-sn-glycerol 3-phosphate => Phosphatidate. Phosphatidate + CoA <=> 1-Acyl-sn-glycerol 3-phosphate + Acyl-CoA (R02241, EC 2.3.1.51). Catalysed by 1-acyl-sn-glycerol-3-phosphate acyltransferase: LVJ84_02810, LVJ84_12180.
- 1,2-Diacyl-sn-glycerol => Phosphatidate. ATP + 1,2-Diacyl-sn-glycerol <=> ADP + Phosphatidate (R02240, EC 2.7.1.107). Catalysed by diacylglycerol kinase (ATP): LVJ84_02605.

Name of this pathway: Glycerolipid metabolism - Kingella potus
KEGG pathway kpot00561
Class: Metabolism > Lipid metabolism
